CTP biosynthesis via de novo pathway in Lactobacillus johnsonii N6.2

Class: Pyrimidine metabolism. Proteins placed by automatic annotation (unreviewed entries).

Sub-pathway: UDP from UMP (UMPK route)
Step 1 of 1: UMP kinase (EC 2.7.4.22). Genes: pyrH (T285_03860, A0A7D9N5Z5)
  UMP + ATP = UDP + ADP [RHEA:24400]

Sub-pathway: CTP from UDP
Step 2 of 2: CTP synthase (glutamine hydrolyzing) (EC 6.3.4.2). Genes: pyrG (T285_01235, A0A7D9N4P4)
  UTP + L-glutamine + ATP + H2O = CTP + L-glutamate + ADP + phosphate + 2 H(+) [RHEA:26426]
  UTP + NH4(+) + ATP = CTP + ADP + phosphate + 2 H(+) [RHEA:16597]
  L-glutamine + H2O = L-glutamate + NH4(+) [RHEA:15889]
